(R)-mevalonate biosynthesis in Thermococcus aciditolerans

Class: Metabolic intermediate biosynthesis. Proteins placed by automatic annotation (unreviewed entries).

Sub-pathway: (R)-mevalonate from acetyl-CoA
Step 3 of 3: hydroxymethylglutaryl-CoA reductase (NADPH) (EC 1.1.1.34). Genes: hmgA (FPV09_04160, A0A5C0SK80)
  (R)-mevalonate + 2 NADP(+) + CoA = (3S)-3-hydroxy-3-methylglutaryl-CoA + 2 NADPH + 2 H(+) [RHEA:15989]
